Carbohydrate-active enzymes of one genome, by CAZy family (locus or protein name [GenBank protein]).
GlycosylTransferases (GT) in 3 proteins

GT28 (1): RJV41_01005 (MurG) [XAJ84539.1]
GT51 (1): RJV41_00935 (MrcB) [XAJ84468.1]
GT119 (1): RJV41_01010 (FtsW) [XAJ84481.1]

Name of this entry: Buchnera aphidicola (Neophyllaphis podocarpi) Neopo25.